A KEGG organism pathway
Organism: Thalassomonas viridans (Prokaryotes > Bacteria > other Gammaproteobacteria > Thalassomonas)
Derived from the reference map by orthology, which does not show that the pathway is active here.

Reaction sequence 1 (genes listed for only part of it):
1. Acetyl-CoA <=> Acetoacetyl-CoA. 2 Acetyl-CoA <=> CoA + Acetoacetyl-CoA (R00238, EC 2.3.1.9). Catalysed by acetyl-CoA C-acetyltransferase: SG34_011690, SG34_020090.
2. Acetoacetyl-CoA + Acetyl-CoA => (S)-3-Hydroxy-3-methylglutaryl-CoA. (S)-3-Hydroxy-3-methylglutaryl-CoA + CoA <=> Acetyl-CoA + H2O + Acetoacetyl-CoA (R01978, EC 2.3.3.10). Catalysed by hydroxymethylglutaryl-CoA synthase: SG34_003845.
3. (S)-3-Hydroxy-3-methylglutaryl-CoA => Acetoacetate + Acetyl-CoA. (S)-3-Hydroxy-3-methylglutaryl-CoA <=> Acetyl-CoA + Acetoacetate (R01360, EC 4.1.3.4). Catalysed by hydroxymethylglutaryl-CoA lyase: SG34_011660.
4. Acetoacetate <=> (R)-3-Hydroxybutanoate. (R)-3-Hydroxybutanoate + NAD+ <=> Acetoacetate + NADH + H+ (R01361, EC 1.1.1.30). Catalysed by 3-hydroxybutyrate dehydrogenase: SG34_020510.
5. From the product of step 3: Acetoacetate => Acetone. Reaction R01366. No gene is listed for this step.

Further reactions:
* Succinate semialdehyde => Succinate. Succinate semialdehyde + NAD+ + H2O <=> Succinate + NADH + H+ (R00713, EC 1.2.1.16). Catalysed by succinate-semialdehyde dehydrogenase / glutarate-semialdehyde dehydrogenase: SG34_005865.
* Succinate semialdehyde => Succinate. Succinate semialdehyde + NADP+ + H2O <=> Succinate + NADPH + H+ (R00714, EC 1.2.1.16, 1.2.1.79). Catalysed by succinate-semialdehyde dehydrogenase / glutarate-semialdehyde dehydrogenase: SG34_005865.
* Acetoacetate <=> Acetoacetyl-CoA. Succinyl-CoA + Acetoacetate <=> Succinate + Acetoacetyl-CoA (R00410, EC 2.8.3.5). Catalysed by 3-oxoacid CoA-transferase subunit A: SG34_011655; 3-oxoacid CoA-transferase subunit B: SG34_011650.
* Succinate <=> Fumarate. Quinone + Succinate <=> Hydroquinone + Fumarate (R02164, EC 1.3.5.1). Catalysed by succinate dehydrogenase flavoprotein subunit: sdhA (SG34_009245); succinate dehydrogenase iron-sulfur subunit: SG34_009250; succinate dehydrogenase cytochrome b subunit: sdhC (SG34_009235); succinate dehydrogenase membrane anchor subunit: sdhD (SG34_009240).
* Pyruvate => (S)-2-Acetolactate. (S)-2-Acetolactate + CO2 <=> 2 Pyruvate (R00226, EC 2.2.1.6). Catalysed by acetolactate synthase I/II/III large subunit: SG34_000850, SG34_011355, SG34_011535, SG34_018100, SG34_018220; acetolactate synthase I/III small subunit: ilvN (SG34_018225); acetolactate synthase II small subunit: ilvM (SG34_000855).
* Butanoyl-CoA => Crotonoyl-CoA. Butanoyl-CoA + FAD <=> FADH2 + Crotonoyl-CoA (R01175, EC 1.3.8.1). Catalysed by butyryl-CoA dehydrogenase: SG34_004530.
* Crotonoyl-CoA => Butanoyl-CoA. Butanoyl-CoA + NAD+ <=> Crotonoyl-CoA + NADH + H+ (R01171, EC 1.3.1.44). Catalysed by enoyl-[acyl-carrier protein] reductase / trans-2-enoyl-CoA reductase (NAD+): SG34_024435.
* Crotonoyl-CoA <=> (S)-3-Hydroxybutanoyl-CoA. (S)-3-Hydroxybutanoyl-CoA <=> Crotonoyl-CoA + H2O (R03026, EC 4.2.1.17). Catalysed by 3-hydroxyacyl-CoA dehydrogenase / enoyl-CoA hydratase / 3-hydroxybutyryl-CoA epimerase: SG34_020085, fadJ (SG34_021385); 3-hydroxyacyl-CoA dehydrogenase / enoyl-CoA hydratase / 3-hydroxybutyryl-CoA epimerase / enoyl-CoA isomerase: fadB (SG34_025200).
* (S)-3-Hydroxybutanoyl-CoA <=> Acetoacetyl-CoA. (S)-3-Hydroxybutanoyl-CoA + NAD+ <=> Acetoacetyl-CoA + NADH + H+ (R01975, EC 1.1.1.35). Catalysed by 3-hydroxyacyl-CoA dehydrogenase / enoyl-CoA hydratase / 3-hydroxybutyryl-CoA epimerase: SG34_020085, fadJ; 3-hydroxyacyl-CoA dehydrogenase / enoyl-CoA hydratase / 3-hydroxybutyryl-CoA epimerase / enoyl-CoA isomerase: fadB.
* (S)-3-Hydroxybutanoyl-CoA <=> (R)-3-Hydroxybutanoyl-CoA (R03276, EC 5.1.2.3). Catalysed by 3-hydroxyacyl-CoA dehydrogenase / enoyl-CoA hydratase / 3-hydroxybutyryl-CoA epimerase: SG34_020085, fadJ; 3-hydroxyacyl-CoA dehydrogenase / enoyl-CoA hydratase / 3-hydroxybutyryl-CoA epimerase / enoyl-CoA isomerase: fadB.
* (R)-3-Hydroxybutanoyl-CoA <=> Acetoacetyl-CoA. (R)-3-Hydroxybutanoyl-CoA + NADP+ <=> Acetoacetyl-CoA + NADPH + H+ (R01977, EC 1.1.1.36). Catalysed by acetoacetyl-CoA reductase: phbB (SG34_009780).
* (R)-3-Hydroxybutanoyl-CoA <=> Poly-beta-hydroxybutyrate. n (R)-3-Hydroxybutanoyl-CoA <=> Poly-beta-hydroxybutyrate + n CoA (R04254, EC 2.3.1.304). Catalysed by poly[(R)-3-hydroxyalkanoate] polymerase subunit PhaC: phaC (SG34_009770).
* Poly-beta-hydroxybutyrate <=> (R)-3-((R)-3-Hydroxybutanoyloxy)butanoate. Poly-beta-hydroxybutyrate + H2O <=> Poly[(R)-3-hydroxybutanoate]x + (R)-3-((R)-3-Hydroxybutanoyloxy)butanoate (R05118, EC 3.1.1.75). Catalysed by poly(3-hydroxybutyrate) depolymerase: phaZ (SG34_009775).
* Glutaconyl-1-CoA => Crotonoyl-CoA. Glutaconyl-1-CoA <=> Crotonoyl-CoA + CO2 (R03028, EC 1.3.8.6, 7.2.4.5). Catalysed by carboxybiotin decarboxylase: SG34_005220.

Compounds on the reference map, across all species:
Pyruvate; Acetyl-CoA; L-Glutamate; 2-Oxoglutarate; Succinate; Succinyl-CoA; Fumarate; Methanol; Butanoyl-CoA; Acetoacetate; Acetone; Succinate semialdehyde; Butanoic acid; Acetoacetyl-CoA; 4-Aminobutanoate; (S)-3-Hydroxy-3-methylglutaryl-CoA; (R)-Malate; Diacetyl; (R)-Acetoin; Crotonoyl-CoA; 4-Hydroxybutanoic acid; (R)-3-Hydroxybutanoate; (S)-3-Hydroxybutanoyl-CoA; Maleic acid; Butanal; (S)-Acetoin; Propan-2-ol; Vinylacetyl-CoA; Glutaconyl-1-CoA; Butanoylphosphate; 2-Hydroxyglutarate; (R,R)-Butane-2,3-diol; (S,S)-Butane-2,3-diol; 2-Hydroxyglutaryl-CoA; (R)-3-Hydroxybutanoyl-CoA; (R)-3-((R)-3-Hydroxybutanoyloxy)butanoate; (S)-2-Acetolactate; 1-Butanol; Poly-beta-hydroxybutyrate; 3-Butynoate; 3-Butyn-1-al; 3-Butyn-1-ol; 4-Hydroxybutyryl-CoA; Methyl acetate; meso-2,3-Butanediol; Propane; Butane

Name of this pathway: Butanoate metabolism - Thalassomonas viridans
KEGG pathway tvd00650
Class: Metabolism > Carbohydrate metabolism

Related pathways:
* Glycolysis / Gluconeogenesis; Citrate cycle (TCA cycle); Alanine, aspartate and glutamate metabolism; Arginine and proline metabolism; Pyruvate metabolism; Vitamin B6 metabolism
